L-glutamine degradation I

Organism: Manihot esculenta
Source: CassavaCyc table of unknown date (computationally predicted pathway/genome database)

Reaction steps:
1. L-glutamine + H2O => L-glutamate + ammonia + H+ (EC 3.5.1.38, 3.5.1.2; GLUTAMIN-RXN)
   enzyme: glutaminase, encoded by Manes.03G132000, Manes.02G019600, Manes.08G013300, Manes.09G005600, Manes.01G161100, Manes.04G022200, Manes.04G124800, Manes.09G105200, Manes.11G051100, Manes.02G212800, Manes.05G109800, Manes.12G135000, Manes.04G025400, Manes.13G086500, Manes.01G225700, Manes.03G076400, Manes.05G001700, Manes.16G055100, Manes.16G061200

Genes (19): Manes.03G132000, Manes.02G019600, Manes.08G013300, Manes.09G005600, Manes.01G161100, Manes.04G022200, Manes.04G124800, Manes.09G105200, Manes.11G051100, Manes.02G212800, Manes.05G109800, Manes.12G135000, Manes.04G025400, Manes.13G086500, Manes.01G225700, Manes.03G076400, Manes.05G001700, Manes.16G055100, Manes.16G061200

Identifier: GLUTAMINDEG-PWY
Pathway class: L-glutamine Degradation
Linked pathways: L-glutamate -> L-glutamate degradation II
Evidence in the reference record: experimental

Summary (from the reference record of this pathway):
General Background

L-glutamine is the amino group donor for many cellular biosynthetic reactions and serves as a storage reservoir of ammonia, playing an important role in nitrogen metabolism. In eukaryotes, L-glutamine is converted to L-glutamate by glutaminase, the enzyme responsible for L-glutamine catabolism. In plants, bacteria, and archaea, L-glutamine can also be converted to L-glutamate by the reversible glutamate synthase reaction, also known as GOGAT for glutamine: α-oxoglutarate aminotransferase (see pathway glutamine degradation II). [Voet04, Gottschalk86]

About This Pathway

Wild-type Escherichia coli K-12 grows only poorly on L-glutamine as the sole source of carbon, although mutants that gain the ability to utilize L-glutamine can be isolated easily [PMID 6115851]. In contrast, L-glutamine supports rapid growth as the sole source of nitrogen, although growth is biphasic with a transition in mid-log phase [PMID 12218022]. No mutants unable to utilize L-glutamine as the sole source of nitrogen have been identified.

Two enzymes able to degrade L-glutamine, glutaminase and glutaminase B, were purified from Escherichia coli B; no mutants were identified at the time, and thus the identity of the genes encoding them has not been established. Recently, two genes encoding glutaminases with properties resembling those of glutaminase A and B have been identified in Escherichia coli K-12 [PMID 18459799]. Reviewed in Reitzer, L., Catabolism of Amino Acids and Related Compounds, Module 3.4.7 [ECOSAL].
